# Purine metabolism - Priestia koreensis
KEGG pathway pks00230
Organism: Priestia koreensis (Prokaryotes > Bacteria > Bacilli > Priestia)
The steps and any description are KEGG's general ones. This genome's genes are matched to them by orthology.
Class: Metabolism > Nucleotide metabolism

[De novo purine biosynthesis, PRPP + glutamine => IMP (module M00048, complete in this genome)]
Step 1: 5-Phospho-alpha-D-ribose 1-diphosphate + L-Glutamine => 5-Phosphoribosylamine. 5-Phosphoribosylamine + Diphosphate + L-Glutamate <=> L-Glutamine + 5-Phospho-alpha-D-ribose 1-diphosphate + H2O (R01072, EC 2.4.2.14). Catalysed by amidophosphoribosyltransferase: IE339_01510.
Step 2: 5-Phosphoribosylamine => 5'-Phosphoribosylglycinamide. ATP + 5-Phosphoribosylamine + Glycine <=> ADP + Orthophosphate + 5'-Phosphoribosylglycinamide (R04144, EC 6.3.4.13). Catalysed by phosphoribosylamine---glycine ligase: purD (IE339_01530).
Step 3: 5'-Phosphoribosylglycinamide => 5'-Phosphoribosyl-N-formylglycinamide. 10-Formyltetrahydrofolate + 5'-Phosphoribosylglycinamide <=> Tetrahydrofolate + 5'-Phosphoribosyl-N-formylglycinamide (R04325, EC 2.1.2.2). Catalysed by phosphoribosylglycinamide formyltransferase 1: purN (IE339_01520).
Step 4: 5'-Phosphoribosyl-N-formylglycinamide => 2-(Formamido)-N1-(5'-phosphoribosyl)acetamidine. ATP + 5'-Phosphoribosyl-N-formylglycinamide + L-Glutamine + H2O <=> ADP + Orthophosphate + 2-(Formamido)-N1-(5'-phosphoribosyl)acetamidine + L-Glutamate (R04463, EC 6.3.5.3). Catalysed by phosphoribosylformylglycinamidine synthase subunit PurS: purS (IE339_01495); phosphoribosylformylglycinamidine synthase subunit PurQ / glutaminase: purQ (IE339_01500); phosphoribosylformylglycinamidine synthase subunit PurL: purL (IE339_01505).
Step 5: 2-(Formamido)-N1-(5'-phosphoribosyl)acetamidine => Aminoimidazole ribotide. ATP + 2-(Formamido)-N1-(5'-phosphoribosyl)acetamidine <=> ADP + Orthophosphate + Aminoimidazole ribotide (R04208, EC 6.3.3.1). Catalysed by phosphoribosylformylglycinamidine cyclo-ligase: IE339_01515.
Step 6: Aminoimidazole ribotide => 5-Carboxyamino-1-(5-phospho-D-ribosyl)imidazole. ATP + Aminoimidazole ribotide + HCO3- <=> ADP + Orthophosphate + 5-Carboxyamino-1-(5-phospho-D-ribosyl)imidazole (R07404, EC 6.3.4.18). Catalysed by 5-(carboxyamino)imidazole ribonucleotide synthase: purK (IE339_01480).
Step 7: 5-Carboxyamino-1-(5-phospho-D-ribosyl)imidazole <=> 1-(5-Phospho-D-ribosyl)-5-amino-4-imidazolecarboxylate (R07405, EC 5.4.99.18). Catalysed by 5-(carboxyamino)imidazole ribonucleotide mutase: purE (IE339_01475).
Step 8: 1-(5-Phospho-D-ribosyl)-5-amino-4-imidazolecarboxylate <=> 1-(5'-Phosphoribosyl)-5-amino-4-(N-succinocarboxamide)-imidazole. ATP + 1-(5-Phospho-D-ribosyl)-5-amino-4-imidazolecarboxylate + L-Aspartate <=> ADP + Orthophosphate + 1-(5'-Phosphoribosyl)-5-amino-4-(N-succinocarboxamide)-imidazole (R04591, EC 6.3.2.6). Catalysed by phosphoribosylaminoimidazole-succinocarboxamide synthase: IE339_01490.
Step 9: 1-(5'-Phosphoribosyl)-5-amino-4-(N-succinocarboxamide)-imidazole <=> 1-(5'-Phosphoribosyl)-5-amino-4-imidazolecarboxamide. 1-(5'-Phosphoribosyl)-5-amino-4-(N-succinocarboxamide)-imidazole <=> Fumarate + 1-(5'-Phosphoribosyl)-5-amino-4-imidazolecarboxamide (R04559, EC 4.3.2.2). Catalysed by adenylosuccinate lyase: purB (IE339_01485).
Step 10: 1-(5'-Phosphoribosyl)-5-amino-4-imidazolecarboxamide => 1-(5'-Phosphoribosyl)-5-formamido-4-imidazolecarboxamide. 10-Formyltetrahydrofolate + 1-(5'-Phosphoribosyl)-5-amino-4-imidazolecarboxamide <=> Tetrahydrofolate + 1-(5'-Phosphoribosyl)-5-formamido-4-imidazolecarboxamide (R04560, EC 2.1.2.3). Catalysed by phosphoribosylaminoimidazolecarboxamide formyltransferase / IMP cyclohydrolase: purH (IE339_01525).
Step 11: 1-(5'-Phosphoribosyl)-5-formamido-4-imidazolecarboxamide <=> IMP. IMP + H2O <=> 1-(5'-Phosphoribosyl)-5-formamido-4-imidazolecarboxamide (R01127, EC 3.5.4.10). Catalysed by phosphoribosylaminoimidazolecarboxamide formyltransferase / IMP cyclohydrolase: purH.

[Guanine ribonucleotide biosynthesis, IMP => GDP,GTP (module M00050, complete in this genome)]
Step 1: IMP => Xanthosine 5'-phosphate. IMP + NAD+ + H2O <=> Xanthosine 5'-phosphate + NADH + H+ (R01130, EC 1.1.1.205). Catalysed by IMP dehydrogenase: guaB (IE339_00065).
Step 2: Xanthosine 5'-phosphate => GMP. ATP + Xanthosine 5'-phosphate + Ammonia <=> AMP + Diphosphate + GMP (R01230, EC 6.3.5.2). Catalysed by GMP synthase (glutamine-hydrolysing): guaA (IE339_01415). Alternatively: ATP + Xanthosine 5'-phosphate + L-Glutamine + H2O <=> AMP + Diphosphate + GMP + L-Glutamate (R01231, EC 6.3.5.2). Catalysed by GMP synthase (glutamine-hydrolysing): guaA.
Step 3: GMP <=> GDP. ATP + GMP <=> ADP + GDP (R00332, EC 2.7.4.8). Catalysed by guanylate kinase: gmk (IE339_17475).
Step 4: GDP <=> GTP. ATP + GDP <=> ADP + GTP (R00330, EC 2.7.4.6). Catalysed by nucleoside-diphosphate kinase: ndk (IE339_17915).

[Adenine ribonucleotide biosynthesis, IMP => ADP,ATP (module M00049, complete in this genome)]
Step 1: IMP => N6-(1,2-Dicarboxyethyl)-AMP. GTP + IMP + L-Aspartate <=> GDP + Orthophosphate + N6-(1,2-Dicarboxyethyl)-AMP (R01135, EC 6.3.4.4). Catalysed by adenylosuccinate synthase: IE339_23530.
Step 2: N6-(1,2-Dicarboxyethyl)-AMP => AMP. N6-(1,2-Dicarboxyethyl)-AMP <=> Fumarate + AMP (R01083, EC 4.3.2.2). Catalysed by adenylosuccinate lyase: purB.
Step 3: AMP <=> ADP. ATP + AMP <=> 2 ADP (R00127, EC 2.7.4.3). Catalysed by adenylate kinase: IE339_00800, IE339_01380.
Step 4: ADP <=> ATP. ATP + NDP <=> ADP + Nucleoside triphosphate (R00331, EC 2.7.4.6). Catalysed by nucleoside-diphosphate kinase: ndk.

[Deoxyribonucleotide biosynthesis, ADP/GDP/CDP/UDP => dATP/dGTP/dCTP/dUTP (module M00053, complete in this genome)]
Step 1: ADP => dADP. dADP + Thioredoxin disulfide + H2O <=> Thioredoxin + ADP (R02017, EC 1.17.4.1). Catalysed by ribonucleoside-diphosphate reductase alpha chain: IE339_18710, IE339_21030; ribonucleoside-diphosphate reductase beta chain: IE339_21025.
Step 2: dADP <=> dATP. ATP + dADP <=> ADP + dATP (R01137, EC 2.7.4.6). Catalysed by nucleoside-diphosphate kinase: ndk.
Step 3: New starting compound: GDP => dGDP. dGDP + Thioredoxin disulfide + H2O <=> GDP + Thioredoxin (R02019, EC 1.17.4.1). Catalysed by ribonucleoside-diphosphate reductase alpha chain: IE339_18710, IE339_21030; ribonucleoside-diphosphate reductase beta chain: IE339_21025.
Step 4: dGDP <=> dGTP. ATP + dGDP <=> ADP + dGTP (R01857, EC 2.7.4.6). Catalysed by nucleoside-diphosphate kinase: ndk.
Step 5: New starting compound: CDP => dCDP. dCDP + Thioredoxin disulfide + H2O <=> Thioredoxin + CDP (R02024, EC 1.17.4.1). Catalysed by ribonucleoside-diphosphate reductase alpha chain: IE339_18710, IE339_21030; ribonucleoside-diphosphate reductase beta chain: IE339_21025.
Step 6: dCDP => dCTP. ATP + dCDP <=> ADP + dCTP (R02326, EC 2.7.4.6). Catalysed by nucleoside-diphosphate kinase: ndk.
Step 7: New starting compound: UDP => dUDP. dUDP + Thioredoxin disulfide + H2O <=> Thioredoxin + UDP (R02018, EC 1.17.4.1). Catalysed by ribonucleoside-diphosphate reductase alpha chain: IE339_18710, IE339_21030; ribonucleoside-diphosphate reductase beta chain: IE339_21025.
Step 8: dUDP => dUTP. ATP + dUDP <=> ADP + dUTP (R02331, EC 2.7.4.6). Catalysed by nucleoside-diphosphate kinase: ndk.

[Adenine ribonucleotide degradation, AMP => Urate (module M00958, partly present)]
Step 1: AMP => IMP. Reaction R00181. No gene is listed for this step.
Step 2: IMP => Inosine. IMP + H2O <=> Inosine + Orthophosphate (R01126, EC 3.1.3.5). Catalysed by 5'-nucleotidase: IE339_02215.
Step 3: From the substrate of step 1: AMP => Adenosine. AMP + H2O <=> Adenosine + Orthophosphate (R00183, EC 3.1.3.5). Catalysed by 5'-nucleotidase: IE339_02215.
Step 4: Adenosine => Inosine. Adenosine + H2O <=> Inosine + Ammonia (R01560, EC 3.5.4.4). Catalysed by purine-nucleoside/S-methyl-5'-thioadenosine phosphorylase / adenosine deaminase: pgeF (IE339_17595).
Step 5: Inosine <=> Hypoxanthine. Inosine + Orthophosphate <=> Hypoxanthine + alpha-D-Ribose 1-phosphate (R01863, EC 2.4.2.1). Catalysed by purine-nucleoside phosphorylase: IE339_18285; purine-nucleoside phosphorylase: deoD (IE339_07010); purine-nucleoside/S-methyl-5'-thioadenosine phosphorylase / adenosine deaminase: pgeF.
Step 6: Hypoxanthine => Xanthine. Reaction R01768 or R01769. No gene is listed for this step.
Step 7: Xanthine => Urate. Reaction R02103 or R02107. No gene is listed for this step.

[Guanine ribonucleotide degradation, GMP => Urate (module M00959, partly present)]
Step 1: GMP => Guanosine. GMP + H2O <=> Guanosine + Orthophosphate (R01227, EC 3.1.3.5). Catalysed by 5'-nucleotidase: IE339_02215.
Step 2: Guanosine <=> Guanine. Guanosine + Orthophosphate <=> Guanine + alpha-D-Ribose 1-phosphate (R02147, EC 2.4.2.1). Catalysed by purine-nucleoside phosphorylase: IE339_18285; purine-nucleoside phosphorylase: deoD; purine-nucleoside/S-methyl-5'-thioadenosine phosphorylase / adenosine deaminase: pgeF.
Step 3: Guanine => Xanthine. Reaction R01676. No gene is listed for this step.
Step 4: Xanthine => Urate. Reaction R02103 or R02107. No gene is listed for this step.

[Further reactions]
* D-Ribose 5-phosphate => 5-Phospho-alpha-D-ribose 1-diphosphate. ATP + D-Ribose 5-phosphate <=> AMP + 5-Phospho-alpha-D-ribose 1-diphosphate (R01049, EC 2.7.6.1). Catalysed by ribose-phosphate pyrophosphokinase: IE339_00345.
* 1-(5'-Phosphoribosyl)-5-amino-4-imidazolecarboxamide <=> 5-Amino-4-imidazolecarboxyamide. 1-(5'-Phosphoribosyl)-5-amino-4-imidazolecarboxamide + Diphosphate <=> 5-Amino-4-imidazolecarboxyamide + 5-Phospho-alpha-D-ribose 1-diphosphate (R04378, EC 2.4.2.7). Catalysed by adenine phosphoribosyltransferase: IE339_19570.
* Adenine => Hypoxanthine. Adenine + H2O <=> Hypoxanthine + Ammonia (R01244, EC 3.5.4.2). Catalysed by adenine deaminase: IE339_01545, ade (IE339_02410).
* Hypoxanthine => IMP. IMP + Diphosphate <=> Hypoxanthine + 5-Phospho-alpha-D-ribose 1-diphosphate (R01132, EC 2.4.2.8). Catalysed by hypoxanthine phosphoribosyltransferase: hpt (IE339_00440).
* Adenine <=> Deoxyadenosine. Deoxyadenosine + Orthophosphate <=> Adenine + 2-Deoxy-D-ribose 1-phosphate (R02557, EC 2.4.2.1). Catalysed by purine-nucleoside phosphorylase: IE339_18285; purine-nucleoside phosphorylase: deoD.
* Deoxyadenosine => dAMP. ATP + Deoxyadenosine <=> ADP + dAMP (R02089, EC 2.7.1.76). Catalysed by deoxyadenosine/deoxycytidine kinase: IE339_00085.
* dAMP <=> dADP. ATP + dAMP <=> ADP + dADP (R01547, EC 2.7.4.3). Catalysed by adenylate kinase: IE339_00800, IE339_01380.
* dAMP <=> Deoxyadenosine. dAMP + H2O <=> Deoxyadenosine + Orthophosphate (R02088, EC 3.1.3.5). Catalysed by 5'-nucleotidase: IE339_02215.
* Deoxyinosine <=> Hypoxanthine. Deoxyinosine + Orthophosphate <=> Hypoxanthine + 2-Deoxy-D-ribose 1-phosphate (R02748, EC 2.4.2.1). Catalysed by purine-nucleoside phosphorylase: IE339_18285; purine-nucleoside phosphorylase: deoD.
* AMP <=> Adenine. AMP + Diphosphate <=> Adenine + 5-Phospho-alpha-D-ribose 1-diphosphate (R00190, EC 2.4.2.7). Catalysed by adenine phosphoribosyltransferase: IE339_19570.
* Inosine => Hypoxanthine. Inosine + H2O <=> Hypoxanthine + D-Ribose (R01770, EC 3.2.2.1). Catalysed by purine nucleosidase: IE339_08545.
* Adenosine => Adenine. Adenosine + H2O <=> Adenine + D-Ribose (R01245, EC 3.2.2.1). Catalysed by purine nucleosidase: IE339_08545.
* Adenosine <=> Adenine. Adenosine + Orthophosphate <=> Adenine + alpha-D-Ribose 1-phosphate (R01561, EC 2.4.2.1). Catalysed by purine-nucleoside phosphorylase: IE339_18285; purine-nucleoside phosphorylase: deoD; purine-nucleoside/S-methyl-5'-thioadenosine phosphorylase / adenosine deaminase: pgeF.
* Xanthine => Xanthosine 5'-phosphate. Xanthosine 5'-phosphate + Diphosphate <=> Xanthine + 5-Phospho-alpha-D-ribose 1-diphosphate (R02142, EC 2.4.2.22, 2.4.2.8). Catalysed by hypoxanthine phosphoribosyltransferase: hpt; xanthine phosphoribosyltransferase: IE339_06470.
* Xanthosine 5'-phosphate => Xanthosine. Xanthosine 5'-phosphate + H2O <=> Xanthosine + Orthophosphate (R02719, EC 3.1.3.5). Catalysed by 5'-nucleotidase: IE339_02215.
* Xanthosine => Xanthine. Xanthosine + H2O <=> Xanthine + D-Ribose (R02143, EC 3.2.2.1). Catalysed by purine nucleosidase: IE339_08545.
* Xanthosine <=> Xanthine. Xanthosine + Orthophosphate <=> Xanthine + alpha-D-Ribose 1-phosphate (R02297, EC 2.4.2.1). Catalysed by purine-nucleoside phosphorylase: IE339_18285; purine-nucleoside phosphorylase: deoD.
* P1,P4-Bis(5'-adenosyl)tetraphosphate => ADP. P1,P4-Bis(5'-adenosyl)tetraphosphate + H2O <=> 2 ADP (R00125, EC 3.6.1.41). Catalysed by bis(5'-nucleosyl)-tetraphosphatase (symmetrical): yqeK (IE339_19315).
* Guanosine => Guanine. Guanosine + H2O <=> Guanine + D-Ribose (R01677, EC 3.2.2.1). Catalysed by purine nucleosidase: IE339_08545.
* Guanine => GMP. GMP + Diphosphate <=> Guanine + 5-Phospho-alpha-D-ribose 1-diphosphate (R01229, EC 2.4.2.22, 2.4.2.8). Catalysed by hypoxanthine phosphoribosyltransferase: hpt; xanthine phosphoribosyltransferase: IE339_06470.
* dGTP => dGMP. dGTP + H2O <=> dGMP + Diphosphate (R01855, EC 3.6.1.-). Catalysed by XTP/dITP diphosphohydrolase: IE339_20015.
* dGMP <=> Deoxyguanosine. dGMP + H2O <=> Deoxyguanosine + Orthophosphate (R01968, EC 3.1.3.5). Catalysed by 5'-nucleotidase: IE339_02215.
* Deoxyguanosine <=> dGMP. ATP + Deoxyguanosine <=> ADP + dGMP (R01967, EC 2.7.1.113). Catalysed by deoxyguanosine kinase: IE339_00090.
* dGMP <=> dGDP. ATP + dGMP <=> ADP + dGDP (R02090, EC 2.7.4.8). Catalysed by guanylate kinase: gmk.
* N6-Succino-2-amino-2'-deoxyadenylate => dZMP. N6-Succino-2-amino-2'-deoxyadenylate <=> dZMP + Fumarate (R12851, EC 4.3.2.2). Catalysed by adenylosuccinate lyase: purB.
* dZMP => dZDP. dZMP + ATP <=> dZDP + ADP (R12852, EC 2.7.4.8). Catalysed by guanylate kinase: gmk.
* dZDP => dZTP. dZDP + ATP <=> dZTP + ADP (R12853, EC 2.7.4.6). Catalysed by nucleoside-diphosphate kinase: ndk.
* Deoxyguanosine <=> Guanine. Deoxyguanosine + Orthophosphate <=> Guanine + 2-Deoxy-D-ribose 1-phosphate (R01969, EC 2.4.2.1). Catalysed by purine-nucleoside phosphorylase: IE339_18285; purine-nucleoside phosphorylase: deoD.
* GTP => Guanosine 3'-diphosphate 5'-triphosphate. ATP + GTP <=> AMP + Guanosine 3'-diphosphate 5'-triphosphate (R00429, EC 2.7.6.5). Catalysed by GTP diphosphokinase / guanosine-3',5'-bis(diphosphate) 3'-diphosphatase: IE339_19565; GTP pyrophosphokinase: IE339_03935.
* Guanosine 3',5'-bis(diphosphate) <=> GDP. Guanosine 3',5'-bis(diphosphate) + H2O <=> GDP + Diphosphate (R00336, EC 3.1.7.2). Catalysed by GTP diphosphokinase / guanosine-3',5'-bis(diphosphate) 3'-diphosphatase: IE339_19565.
* ITP => IDP. ITP + H2O <=> IDP + Orthophosphate (R00719, EC 3.6.1.73). Catalysed by inosine/xanthosine triphosphatase: IE339_20705.
* IDP <=> ITP. ATP + IDP <=> ADP + ITP (R00722, EC 2.7.4.6). Catalysed by nucleoside-diphosphate kinase: ndk.
* ITP => IMP. ITP + H2O <=> IMP + Diphosphate (R00720, EC 3.6.1.66). Catalysed by XTP/dITP diphosphohydrolase: IE339_20015.
* ADP-ribose => D-Ribose 5-phosphate. ADP-ribose + H2O <=> AMP + D-Ribose 5-phosphate (R01054, EC 3.6.1.13, 3.6.1.-). Catalysed by ADP-ribose diphosphatase: IE339_18320.
* alpha-D-Ribose 1-phosphate <=> D-Ribose 5-phosphate (R01057, EC 5.4.2.2, 5.4.2.7). Catalysed by phosphoglucomutase: IE339_03010; phosphopentomutase: deoB (IE339_18290).
* XTP => Xanthosine 5'-phosphate. XTP + H2O <=> Xanthosine 5'-phosphate + Diphosphate (R02720, EC 3.6.1.66). Catalysed by XTP/dITP diphosphohydrolase: IE339_20015.
* dIDP <=> dITP. ATP + dIDP <=> ADP + dITP (R03530, EC 2.7.4.6). Catalysed by nucleoside-diphosphate kinase: ndk.
* dITP => 2'-Deoxyinosine 5'-phosphate. dITP + H2O <=> 2'-Deoxyinosine 5'-phosphate + Diphosphate (R03531, EC 3.6.1.66). Catalysed by XTP/dITP diphosphohydrolase: IE339_20015.
* 2',3'-Cyclic AMP => 3'-AMP. 2',3'-Cyclic AMP + H2O <=> 3'-AMP (R03537, EC 3.1.4.16). Catalysed by 2',3'-cyclic-nucleotide 2'-phosphodiesterase / 3'-nucleotidase: IE339_05240; 2',3'-cyclic-nucleotide 2'-phosphodiesterase: IE339_16730.
* 3'-AMP => Adenosine. 3'-AMP + H2O <=> Adenosine + Orthophosphate (R01562, EC 3.1.3.6). Catalysed by 2',3'-cyclic-nucleotide 2'-phosphodiesterase / 3'-nucleotidase: IE339_05240.
* 2',3'-Cyclic GMP => Guanosine 3'-phosphate. 2',3'-Cyclic GMP + H2O <=> Guanosine 3'-phosphate (R05135, EC 3.1.4.16). Catalysed by 2',3'-cyclic-nucleotide 2'-phosphodiesterase / 3'-nucleotidase: IE339_05240; 2',3'-cyclic-nucleotide 2'-phosphodiesterase: IE339_16730.
* Guanosine 3'-phosphate => Guanosine. Guanosine 3'-phosphate + H2O <=> Guanosine + Orthophosphate (R02148, EC 3.1.3.6). Catalysed by 2',3'-cyclic-nucleotide 2'-phosphodiesterase / 3'-nucleotidase: IE339_05240.
* Sulfate => Adenylyl sulfate. ATP + Sulfate <=> Diphosphate + Adenylyl sulfate (R00529, EC 2.7.7.4). Catalysed by sulfate adenylyltransferase: sat (IE339_21265).
* Adenylyl sulfate => 3'-Phosphoadenylyl sulfate. ATP + Adenylyl sulfate <=> ADP + 3'-Phosphoadenylyl sulfate (R00509, EC 2.7.1.25). Catalysed by adenylylsulfate kinase: cysC (IE339_21260).

[Modules complete in this genome]
* De novo purine biosynthesis, PRPP + glutamine => IMP (M00048)
* Adenine ribonucleotide biosynthesis, IMP => ADP,ATP (M00049)
* Guanine ribonucleotide biosynthesis, IMP => GDP,GTP (M00050)
* Deoxyribonucleotide biosynthesis, ADP/GDP/CDP/UDP => dATP/dGTP/dCTP/dUTP (M00053)
* PRPP biosynthesis, ribose-5P => PRPP (M00005)
